Lipoprotein biosynthesis (signal peptide cleavage) in Ligilactobacillus agilis DSM 20509

Class: Protein modification. Proteins placed by automatic annotation (unreviewed entries).

Other members. Genes: lspA (FC14_GL001231, A0A0R2A874)
